One subsystem of Path2Models BMID000000141818, a genome-scale metabolic model of Acinetobacter sp. (strain JCM 1667 / KCTC 23045 / DR1): 8 reactions and 18 genes.
The model assigns no subsystems; reactions are grouped by the KEGG pathway of their KEGG reaction, so a group may be only a fragment of its pathway. Arrows are two-way because the pipeline did not curate directions.

1. (S)-3-Hydroxybutanoyl-CoA hydro-lyase, EC 4.2.1.-, 4.2.1.116, 4.2.1.17, 4.2.1.55
   H2O + crotonoyl-CoA(4-) ⇌ (S)-3-hydroxybutanoyl-CoA(4-)  (intracellular)
   Genes: AOLE_RS03060 or AOLE_RS12915 or fadB or AOLE_RS18865
   KEGG R03026

2. (S)-3-Hydroxybutanoyl-CoA:NAD+ oxidoreductase, EC 1.1.1.157, 1.1.1.211, 1.1.1.35
   H(+) + NADH(2-) + acetoacetyl-CoA(4-) ⇌ (S)-3-hydroxybutanoyl-CoA(4-) + NAD(+)  (intracellular)
   Genes: AOLE_RS03060 or fadB or AOLE_RS11965 or AOLE_RS12905
   KEGG R01975

3. 4-Trimethylammoniobutanal:NAD+ 1-oxidoreductase, EC 1.2.1.3, 1.2.1.47
   H2O + NAD(+) + 4-trimethylammoniobutanal ⇌ 2 H(+) + NADH(2-) + 4-(trimethylammonio)butanoate  (intracellular)
   Genes: exaC
   KEGG R03283

4. Butanoyl-CoA:(acceptor) 2,3-oxidoreductase, EC 1.3.1.44, 1.3.8.1, 1.3.99.2
   H(+) + NADH(2-) + crotonoyl-CoA(4-) ⇌ butanoyl-CoA + NAD(+)  (intracellular)
   Genes: AOLE_RS02480 or AOLE_RS05490 or AOLE_RS10585
   KEGG R01171

5. Acetyl-CoA:acetyl-CoA C-acetyltransferase, EC 2.3.1.16, 2.3.1.9
   CoA + acetoacetyl-CoA(4-) ⇌ 2 acetyl-CoA(4-)  (intracellular)
   Genes: AOLE_RS03065 or AOLE_RS03105 or AOLE_RS07055 or AOLE_RS10160 or AOLE_RS11970
   KEGG R00238

6. 2-Oxoadipate:lipoamde 2-oxidoreductase(decarboxylating and acceptor-succinylating), EC 1.2.4.2
   2 H(+) + 2-oxoadipate(2-) + Enzyme N6-(lipoyl)lysine ⇌ CO(2) + [Dihydrolipoyllysine-residue succinyltransferase] S-glutaryldihydrolipoyllysine  (intracellular)
   Genes: AOLE_RS03830
   KEGG R01940

7. Glutaryl-CoA:dihydrolipoamide S-succinyltransferase, EC 2.3.1.61
   dihydrolipoylprotein + glutaryl-CoA(5-) ⇌ CoA + [Dihydrolipoyllysine-residue succinyltransferase] S-glutaryldihydrolipoyllysine  (intracellular)
   Genes: odhB
   KEGG R02571

8. Glutaryl-CoA:(acceptor) 2,3-oxidoreductase (decarboxylating), EC 1.3.8.6, 1.3.99.7
   CO(2) + crotonoyl-CoA(4-) + a reduced electron-transfer flavoprotein ⇌ Electron-transferring flavoprotein + glutaryl-CoA(5-)  (intracellular)
   Genes: AOLE_RS16145
   KEGG R02488

Subsystem: Lysine degradation